CDP-diacylglycerol biosynthesis in Sphingomonas lacunae

Class: Phospholipid metabolism. Proteins placed by automatic annotation (unreviewed entries).

Sub-pathway: CDP-diacylglycerol from sn-glycerol 3-phosphate
Step 3 of 3: phosphatidate cytidylyltransferase (EC 2.7.7.41). Genes: GV829_12545 (A0A6M4AXQ0)
  a 1,2-diacyl-sn-glycero-3-phosphate + CTP + H(+) = a CDP-1,2-diacyl-sn-glycerol + diphosphate [RHEA:16229]
